Organism: Listeria monocytogenes 10403S
Source: 10403s_RastCyc 1.0.2.1
This pathway was predicted computationally in this organism.

Reactions in order:
1. H2O + cytidine <=> uridine + ammonia (EC 3.5.4.5)
   enzyme: Cytidine deaminase (EC 3.5.4.5), encoded by LMRG_00915
2. phosphate + uridine => α-D-ribose-1-phosphate + uracil (EC 2.4.2.3)
   no enzyme is linked to this step in the database
3. α-D-ribose-1-phosphate => D-ribose 5-phosphate (EC 5.4.2.7)
   enzyme: Phosphopentomutase (EC 5.4.2.7), encoded by LMRG_01101

Genes (2): LMRG_00915, LMRG_01101

The pathway described above is: pyrimidine ribonucleosides degradation I

Identifier: PWY0-1295
Pathway class: Pyrimidine Ribonucleosides Degradation
Linked pathways: D-ribose 5-phosphate -> pentose phosphate pathway (non-oxidative branch)
Evidence: computational
